GDP-L-fucose biosynthesis via de novo pathway in Comamonas aquatica DA1877

Class: Nucleotide-sugar biosynthesis. Proteins placed by automatic annotation (unreviewed entries).

Sub-pathway: GDP-L-fucose from GDP-alpha-D-mannose
Step 2 of 2: GDP-L-fucose synthase (EC 1.1.1.271). Genes: fcl (AX13_01450, A0A014ME19)
  GDP-beta-L-fucose + NADP(+) = GDP-4-dehydro-alpha-D-rhamnose + NADPH + H(+) [RHEA:18885]
